Glycolysis / Gluconeogenesis - Lacinutrix neustonica
KEGG pathway lnu00010
Organism: Lacinutrix neustonica (Prokaryotes > Bacteria > Bacteroidota > Lacinutrix)
Genes are placed on KEGG's reference pathway by orthology. The organism may not use every step.
Class: Metabolism > Carbohydrate metabolism

Glycolysis is the process of converting glucose into pyruvate and generating small amounts of ATP (energy) and NADH (reducing power). It is a central pathway that produces important precursor metabolites: six-carbon compounds of glucose-6P and fructose-6P and three-carbon compounds of glycerone-P, glyceraldehyde-3P, glycerate-3P, phosphoenolpyruvate, and pyruvate. Acetyl-CoA, another important precursor metabolite, is produced by oxidative decarboxylation of pyruvate. When the enzyme genes of this pathway are examined in completely sequenced genomes, the reaction steps of three-carbon compounds from glycerone-P to pyruvate form a conserved core module, which is found in almost all organisms and which sometimes contains operon structures in bacterial genomes. Gluconeogenesis is a synthesis pathway of glucose from noncarbohydrate precursors. It is essentially a reversal of glycolysis with minor variations of alternative paths.

Glycolysis (Embden-Meyerhof pathway), glucose => pyruvate (module M00001, partly present)
1) alpha-D-Glucose => alpha-D-Glucose 6-phosphate. Reaction R01786 or R02189 or R09085. No gene is listed for this step.
2) alpha-D-Glucose 6-phosphate <=> D-Fructose 6-phosphate. Reaction R13199. No gene is listed for this step.
3) D-Fructose 6-phosphate => D-Fructose 1,6-bisphosphate. ATP + D-Fructose 6-phosphate <=> ADP + D-Fructose 1,6-bisphosphate (R00756, EC 2.7.1.11). Catalysed by 6-phosphofructokinase 1: N7U66_16985.
4) D-Fructose 1,6-bisphosphate <=> Glycerone phosphate + D-Glyceraldehyde 3-phosphate (R01068, EC 4.1.2.13). Catalysed by fructose-bisphosphate aldolase, class II: fbaA (N7U66_15735).
5) Glycerone phosphate <=> D-Glyceraldehyde 3-phosphate. D-Glyceraldehyde 3-phosphate <=> Glycerone phosphate (R01015, EC 5.3.1.1). Catalysed by triosephosphate isomerase (TIM): tpiA (N7U66_18135).
6) D-Glyceraldehyde 3-phosphate <=> 3-Phospho-D-glyceroyl phosphate. D-Glyceraldehyde 3-phosphate + Orthophosphate + NAD+ <=> 3-Phospho-D-glyceroyl phosphate + NADH + H+ (R01061, EC 1.2.1.12, 1.2.1.59). Catalysed by glyceraldehyde 3-phosphate dehydrogenase (phosphorylating): gap (N7U66_03915), N7U66_19850; glyceraldehyde-3-phosphate dehydrogenase (NAD(P)+) (phosphorylating): N7U66_17010. Alternatively: D-Glyceraldehyde 3-phosphate + Orthophosphate + NADP+ <=> 3-Phospho-D-glyceroyl phosphate + NADPH + H+ (R01063, EC 1.2.1.59). Catalysed by glyceraldehyde-3-phosphate dehydrogenase (NAD(P)+) (phosphorylating): N7U66_17010.
7) 3-Phospho-D-glyceroyl phosphate <=> 3-Phospho-D-glycerate. Reaction R01512. No gene is listed for this step.
8) 3-Phospho-D-glycerate <=> 2-Phospho-D-glycerate. Reaction R01518. No gene is listed for this step.
9) 2-Phospho-D-glycerate <=> Phosphoenolpyruvate. 2-Phospho-D-glycerate <=> Phosphoenolpyruvate + H2O (R00658, EC 4.2.1.11). Catalysed by enolase 1/2/3: eno (N7U66_08790).
10) Phosphoenolpyruvate => Pyruvate. ATP + Pyruvate <=> ADP + Phosphoenolpyruvate (R00200, EC 2.7.1.40). Catalysed by pyruvate kinase: pyk (N7U66_11785).

Further reactions
* Pyruvate + Thiamin diphosphate => 2-(alpha-Hydroxyethyl)thiamine diphosphate. Pyruvate + Thiamin diphosphate <=> 2-(alpha-Hydroxyethyl)thiamine diphosphate + CO2 (R00014, EC 1.2.4.1). Catalysed by pyruvate dehydrogenase E1 component subunit alpha: pdhA (N7U66_07975).
* 2-(alpha-Hydroxyethyl)thiamine diphosphate + Enzyme N6-(lipoyl)lysine <=> [Dihydrolipoyllysine-residue acetyltransferase] S-acetyldihydrolipoyllysine + Thiamin diphosphate (R03270, EC 1.2.4.1). Catalysed by pyruvate dehydrogenase E1 component subunit alpha: pdhA.
* Enzyme N6-(dihydrolipoyl)lysine <=> Enzyme N6-(lipoyl)lysine. Enzyme N6-(dihydrolipoyl)lysine + NAD+ <=> Enzyme N6-(lipoyl)lysine + NADH + H+ (R07618, EC 1.8.1.4). Catalysed by dihydrolipoyl dehydrogenase: lpdA (N7U66_04415).
* Acetaldehyde <=> Acetate. Acetaldehyde + NAD+ + H2O <=> Acetate + NADH + H+ (R00710, EC 1.2.1.3). Catalysed by aldehyde dehydrogenase (NAD+): N7U66_02860.
* Ethanol <=> Acetaldehyde. Ethanol + NADP+ <=> Acetaldehyde + NADPH + H+ (R00746, EC 1.1.1.2). Catalysed by alcohol/geraniol dehydrogenase (NADP+): N7U66_00240.

Compounds on the reference map, across all species
Pyruvate; Acetyl-CoA; D-Glucose; Acetate; Oxaloacetate; Thiamin diphosphate; Phosphoenolpyruvate; Acetaldehyde; D-Fructose 6-phosphate; D-Glucose 1-phosphate; Glycerone phosphate; D-Glyceraldehyde 3-phosphate; (S)-Lactate; 3-Phospho-D-glycerate; beta-D-Glucose; 3-Phospho-D-glyceroyl phosphate; alpha-D-Glucose; D-Fructose 1,6-bisphosphate; Ethanol; 2-Phospho-D-glycerate; alpha-D-Glucose 6-phosphate; 2,3-Bisphospho-D-glycerate; beta-D-Glucose 6-phosphate; Salicin; 2-(alpha-Hydroxyethyl)thiamine diphosphate; Arbutin; Arbutin 6-phosphate; Salicin 6-phosphate; Enzyme N6-(lipoyl)lysine; Enzyme N6-(dihydrolipoyl)lysine; [Dihydrolipoyllysine-residue acetyltransferase] S-acetyldihydrolipoyllysine

Related pathways
* Citrate cycle (TCA cycle); Pentose phosphate pathway; Starch and sucrose metabolism; Pyruvate metabolism; Propanoate metabolism; Carbon fixation by Calvin cycle
